UDP-alpha-D-xylose biosynthesis in Crocosphaera watsonii WH 8501

Class: Nucleotide-sugar biosynthesis. Proteins placed by automatic annotation (unreviewed entries).

Other members. Genes: CwatDRAFT_0319 (Q4BUS0)
